Transport in Citrobacter braakii
Subsystem of Citrobacter_braakii_strain_FDAARGOS_638_strain_Not_applicable_SEED_model (emmamglass/reconstructor), a genome-scale metabolic model of Citrobacter braakii. It holds 137 reactions and 204 genes.
The model file names no subsystems; reactions are grouped by the subsystem or pathway that their identifiers have in BiGG, VMH, KEGG or MetaCyc, so a group may be only a fragment of its pathway.

1. ADNt2r (rxn05318_c0)
   H+ [extracellular_0] + Adenosine [extracellular_0] <=> H+ [cytosol_0] + Adenosine [cytosol_0]
   Genes: fig|57706.84.peg.128 or fig|57706.84.peg.502

2. Transport of dicarboxylates extracellular (rxn05561_c0), EC 2.A.56.-.-
   H+ [extracellular_0] + Fumarate [extracellular_0] <=> H+ [cytosol_0] + Fumarate [cytosol_0]
   Genes: fig|57706.84.peg.1857 or (fig|57706.84.peg.1711 or fig|57706.84.peg.4852) or fig|57706.84.peg.2696

3. hydrogenase (ubiquinone-8: 2 protons) (rxn10118_c0), EC 1.18.99.1
   2 H+ [cytosol_0] + H2 [cytosol_0] + Ubiquinone-8 [cytosol_0] => 2 H+ [extracellular_0] + Ubiquinol-8 [cytosol_0]
   Genes: unknown gene and fig|57706.84.peg.191 and fig|57706.84.peg.190 and (fig|57706.84.peg.3689 or fig|57706.84.peg.2815) and unknown gene and fig|57706.84.peg.192 and unknown gene and fig|57706.84.peg.194 and fig|57706.84.peg.189 and fig|57706.84.peg.193

4. L-methionine R-oxide transport via ABC system (rxn05614_c0)
   H2O [cytosol_0] + ATP [cytosol_0] + L-methionine R-oxide [extracellular_0] => ADP [cytosol_0] + Phosphate [cytosol_0] + H+ [cytosol_0] + L-methionine R-oxide [cytosol_0]
   Genes: (fig|57706.84.peg.4008 or fig|57706.84.peg.2228 or fig|57706.84.peg.2562) and unknown gene and (fig|57706.84.peg.2227 or fig|57706.84.peg.2560 or fig|57706.84.peg.4007)

5. Lead (Pb+2) ABC transporter (rxn10344_c0)
   H2O [cytosol_0] + ATP [cytosol_0] + Pb [cytosol_0] => ADP [cytosol_0] + Phosphate [cytosol_0] + H+ [cytosol_0] + Pb [extracellular_0]
   Genes: fig|57706.84.peg.2537 or fig|57706.84.peg.982 or fig|57706.84.peg.1016

6. glycine transport in/out via proton symport (rxn05582_c0), EC 2.A.3.1.-
   Glycine [extracellular_0] + H+ [extracellular_0] <=> Glycine [cytosol_0] + H+ [cytosol_0]
   Genes: fig|57706.84.peg.1787 or fig|57706.84.peg.2020

7. deoxyuridine transport in via proton symport (rxn09685_c0)
   H+ [extracellular_0] + Deoxyuridine [extracellular_0] <=> H+ [cytosol_0] + Deoxyuridine [cytosol_0]
   Genes: fig|57706.84.peg.128 or fig|57706.84.peg.502

8. phosphate ABC transporter permease protein (rxn11268_c0)
   PPi [cytosol_0] + H+ [cytosol_0] => PPi [extracellular_0] + H+ [extracellular_0]
   Genes: fig|57706.84.peg.1034

9. Transport of putrescine extracellular (rxn05687_c0)
   H+ [extracellular_0] + Putrescine [extracellular_0] => H+ [cytosol_0] + Putrescine [cytosol_0]
   Genes: fig|57706.84.peg.2751

10. putrescine/ornithine antiporter (rxn10182_c0)
   Ornithine [cytosol_0] + Putrescine [extracellular_0] <=> Ornithine [extracellular_0] + Putrescine [cytosol_0]
   Genes: fig|57706.84.peg.2751

11. arginine/ornithine antiporter (rxn10131_c0)
   L-Arginine [extracellular_0] + Ornithine [cytosol_0] <=> L-Arginine [cytosol_0] + Ornithine [extracellular_0]
   Genes: fig|57706.84.peg.3872 or fig|57706.84.peg.1865

12. salicin transport via PEP:Pyr PTS (rxn05647_c0)
   Phosphoenolpyruvate [cytosol_0] + Salicin [extracellular_0] <=> Pyruvate [cytosol_0] + Salicin-6P [cytosol_0]
   Genes: (fig|57706.84.peg.4838 or fig|57706.84.peg.4808) and unknown genes

13. D-glucosamine transport via PEP:Pyr PTS (rxn05569_c0)
   Phosphoenolpyruvate [cytosol_0] + GLUM [extracellular_0] <=> Pyruvate [cytosol_0] + D-Glucosamine phosphate [cytosol_0]
   Genes: unknown gene and (fig|57706.84.peg.4838 or fig|57706.84.peg.4808)

14. D-fructose transport via PEP:Pyr PTS (rxn05560_c0)
   Phosphoenolpyruvate [cytosol_0] + D-Fructose [extracellular_0] <=> Pyruvate [cytosol_0] + D-fructose-1-phosphate [cytosol_0]
   Genes: (fig|57706.84.peg.4625 or fig|57706.84.peg.1448) and (fig|57706.84.peg.4808 or fig|57706.84.peg.4838) and unknown gene and (fig|57706.84.peg.4625 or fig|57706.84.peg.1448) and (fig|57706.84.peg.1449 or fig|57706.84.peg.4627)

15. mannitol transport via PEP:Pyr PTS (rxn05617_c0)
   Phosphoenolpyruvate [cytosol_0] + D-Mannitol [extracellular_0] <=> Pyruvate [cytosol_0] + D-mannitol-1-phosphate [cytosol_0]
   Genes: (fig|57706.84.peg.472 or fig|57706.84.peg.1141) and unknown gene and fig|57706.84.peg.1141 and (fig|57706.84.peg.472 or fig|57706.84.peg.1141) and (fig|57706.84.peg.4808 or fig|57706.84.peg.4838)

16. maltose transport via PEP:Pyr PTS (rxn05607_c0)
   Phosphoenolpyruvate [cytosol_0] + Maltose [extracellular_0] <=> Pyruvate [cytosol_0] + maltose-6-phosphate [cytosol_0]
   Genes: fig|57706.84.peg.1609 or (fig|57706.84.peg.3888 and unknown gene and fig|57706.84.peg.3888 and (fig|57706.84.peg.4838 or fig|57706.84.peg.4808))

17. sucrose transport via PEP:Pyr PTS (rxn05655_c0)
   Phosphoenolpyruvate [cytosol_0] + Sucrose [extracellular_0] <=> Pyruvate [cytosol_0] + 6-Phosphosucrose [cytosol_0]
   Genes: (fig|57706.84.peg.4838 or fig|57706.84.peg.4808) and unknown genes

18. Galactitol transport via PEP:Pyr PTS (rxn05567_c0)
   Phosphoenolpyruvate [cytosol_0] + Dulcose [extracellular_0] <=> Pyruvate [cytosol_0] + Galactitol 1-phosphate [cytosol_0]
   Genes: (fig|57706.84.peg.4808 or fig|57706.84.peg.4838) and fig|57706.84.peg.671 and unknown gene and fig|57706.84.peg.672 and fig|57706.84.peg.670

19. N-Acetyl-D-glucosamine transport via PEP:Pyr PTS (rxn05485_c0)
   Phosphoenolpyruvate [cytosol_0] + N-Acetyl-D-glucosamine [extracellular_0] <=> Pyruvate [cytosol_0] + N-Acetyl-D-glucosamine 6-phosphate [cytosol_0]
   Genes: fig|57706.84.peg.2735 and (fig|57706.84.peg.4808 or fig|57706.84.peg.4838) and unknown gene and fig|57706.84.peg.2735

20. arbutin transport via PEP:Pyr PTS (rxn05501_c0)
   Phosphoenolpyruvate [cytosol_0] + Ursin [extracellular_0] <=> Pyruvate [cytosol_0] + Arbutin-6P [cytosol_0]
   Genes: unknown genes and (fig|57706.84.peg.4808 or fig|57706.84.peg.4838)

21. D-sorbitol transport via PEP:Pyr PTS (rxn10184_c0)
   Phosphoenolpyruvate [cytosol_0] + Sorbitol [extracellular_0] <=> Pyruvate [cytosol_0] + Sorbitol 6-phosphate [cytosol_0]
   Genes: unknown genes and (fig|57706.84.peg.4838 or fig|57706.84.peg.4808) and fig|57706.84.peg.171 and fig|57706.84.peg.173

22. D-mannose transport via PEP:Pyr PTS (rxn05610_c0)
   Phosphoenolpyruvate [cytosol_0] + D-Mannose [extracellular_0] <=> Pyruvate [cytosol_0] + D-mannose-6-phosphate [cytosol_0]
   Genes: fig|57706.84.peg.3327 or ((fig|57706.84.peg.2051 or fig|57706.84.peg.3328) and unknown gene and (fig|57706.84.peg.2053 or fig|57706.84.peg.3329) and (fig|57706.84.peg.4838 or fig|57706.84.peg.4808) and (fig|57706.84.peg.2053 or fig|57706.84.peg.3329))

23. D glucose transport via PEP Pyr PTS (rxn05226_c0)
   D-Glucose [extracellular_0] + Phosphoenolpyruvate [cytosol_0] <=> Pyruvate [cytosol_0] + D-glucose-6-phosphate [cytosol_0]
   Genes: (fig|57706.84.peg.3245 and fig|57706.84.peg.3245 and fig|57706.84.peg.4839) or (fig|57706.84.peg.3245 and unknown gene and fig|57706.84.peg.4839 and fig|57706.84.peg.3245 and (fig|57706.84.peg.4838 or fig|57706.84.peg.4808)) or (fig|57706.84.peg.3888 and fig|57706.84.peg.3888)

24. trehalose transport via PEP:Pyr PTS (rxn02005_c0)
   Phosphoenolpyruvate [cytosol_0] + TRHL [extracellular_0] <=> Pyruvate [cytosol_0] + Trehalose 6-phosphate [cytosol_0]
   Genes: (fig|57706.84.peg.4808 or fig|57706.84.peg.4838) and fig|57706.84.peg.1853 and fig|57706.84.peg.1853 and unknown gene

25. cellobiose transport via PEP:Pyr PTS (rxn05518_c0)
   Phosphoenolpyruvate [cytosol_0] + CELB [extracellular_0] <=> Pyruvate [cytosol_0] + cellobiose 6-phoshate [cytosol_0]
   Genes: ((fig|57706.84.peg.1230 or fig|57706.84.peg.1977) and fig|57706.84.peg.1232) or (fig|57706.84.peg.1229 or fig|57706.84.peg.1544)

26. Glucose-6-phosphate transport via phosphate antiport (rxn05563_c0)
   2 Phosphate [cytosol_0] + D-glucose-6-phosphate [extracellular_0] <=> 2 Phosphate [extracellular_0] + D-glucose-6-phosphate [cytosol_0]
   Genes: fig|57706.84.peg.1240

27. Mannose-6-phosphate transport via phosphate antiport (rxn10187_c0)
   2 Phosphate [cytosol_0] + D-mannose-6-phosphate [extracellular_0] <=> 2 Phosphate [extracellular_0] + D-mannose-6-phosphate [cytosol_0]
   Genes: fig|57706.84.peg.1240

28. THRt2 (rxn05300_c0)
   H+ [extracellular_0] + L-Threonine [extracellular_0] <=> H+ [cytosol_0] + L-Threonine [cytosol_0]
   Genes: fig|57706.84.peg.659

29. Cadmium translocating P type ATPase (rxn05516_c0), EC 3.6.3.3, 3.6.3.46, 3.A.3.-.-
   H2O [cytosol_0] + ATP [cytosol_0] + Cd2+ [cytosol_0] => ADP [cytosol_0] + Phosphate [cytosol_0] + H+ [cytosol_0] + Cd2+ [extracellular_0]
   Genes: fig|57706.84.peg.1016 or fig|57706.84.peg.982 or fig|57706.84.peg.2537

30. Cob(1)alamin transport via ABC system (rxn10147_c0), EC 3.6.3.33
   H2O [cytosol_0] + ATP [cytosol_0] + Cbl [extracellular_0] => ADP [cytosol_0] + Phosphate [cytosol_0] + H+ [cytosol_0] + Cbl [cytosol_0]
   Genes: unknown genes and fig|57706.84.peg.1526 and unknown gene

31. INSt2r (rxn05316_c0)
   H+ [extracellular_0] + Inosine [extracellular_0] <=> H+ [cytosol_0] + Inosine [cytosol_0]
   Genes: fig|57706.84.peg.502 or fig|57706.84.peg.128

32. ATP phosphohydrolase glycerol 3 phosphate importing (rxn05158_c0), EC 3.6.3.20, 7.6.2.j
   H2O [cytosol_0] + ATP [cytosol_0] + Glycerol-3-phosphate [extracellular_0] => ADP [cytosol_0] + Phosphate [cytosol_0] + H+ [cytosol_0] + Glycerol-3-phosphate [cytosol_0]
   Genes: fig|57706.84.peg.961 or fig|57706.84.peg.962 or fig|57706.84.peg.963

33. glycerol-3-phosphate transport in via proton symport (rxn05578_c0)
   H+ [extracellular_0] + Glycerol-3-phosphate [extracellular_0] <=> H+ [cytosol_0] + Glycerol-3-phosphate [cytosol_0]
   Genes: fig|57706.84.peg.4689 or fig|57706.84.peg.2328

34. H2Ot5 (rxn05319_c0)
   H2O [cytosol_0] => H2O [extracellular_0]
   Genes: unknown gene

35. Na plus glutamate symport (rxn05298_c0)
   L-Glutamate [extracellular_0] + Na+ [extracellular_0] <=> L-Glutamate [cytosol_0] + Na+ [cytosol_0]
   Genes: fig|57706.84.peg.1195

36. Glucose dehydrogenase (ubiquinone-8 as acceptor) (rxn10116_c0)
   H2O [cytosol_0] + D-Glucose [cytosol_0] + Ubiquinone-8 [extracellular_0] => H+ [cytosol_0] + GLCN [cytosol_0] + Ubiquinol-8 [extracellular_0]
   Genes: fig|57706.84.peg.2919 or fig|57706.84.peg.2152

37. D gluconate transport via proton symport reversible (rxn05571_c0)
   H+ [extracellular_0] + GLCN [extracellular_0] <=> H+ [cytosol_0] + GLCN [cytosol_0]
   Genes: fig|57706.84.peg.1882 or fig|57706.84.peg.932

38. Transport of cytidine extracellular (rxn05198_c0)
   H+ [extracellular_0] + Cytidine [extracellular_0] <=> H+ [cytosol_0] + Cytidine [cytosol_0]
   Genes: fig|57706.84.peg.128 or fig|57706.84.peg.502

39. calcium transport in/out via proton antiporter (rxn05514_c0), EC 2.A.19.-.-
   Ca2+ [cytosol_0] + H+ [extracellular_0] <=> Ca2+ [extracellular_0] + H+ [cytosol_0]
   Genes: fig|57706.84.peg.3428

40. NAD(P) transhydrogenase (rxn10125_c0), EC 1.6.1.1
   NADH [cytosol_0] + NADP [cytosol_0] + 2 H+ [extracellular_0] <=> NAD [cytosol_0] + NADPH [cytosol_0] + 2 H+ [cytosol_0]
   Genes: (fig|57706.84.peg.3869 and unknown gene) or fig|57706.84.peg.1522

41. L-idonate transport via proton symport, reversible (rxn10167_c0), EC 3.6.3.-
   H+ [extracellular_0] + L-Idonate [extracellular_0] <=> H+ [cytosol_0] + L-Idonate [cytosol_0]
   Genes: fig|57706.84.peg.1882

42. Transport of thymidine extracellular (rxn05200_c0)
   H+ [extracellular_0] + Thymidine [extracellular_0] <=> H+ [cytosol_0] + Thymidine [cytosol_0]
   Genes: fig|57706.84.peg.502 or fig|57706.84.peg.128

43. transport of (r)-3-hydroxybutanoate [extraorganism-cytosol](passive) (rxn12405_c0)
   (R)-3-Hydroxybutanoate [extracellular_0] <=> (R)-3-Hydroxybutanoate [cytosol_0]
   Genes: fig|57706.84.peg.3755

44. Ammonia transport via diffusion (rxn05466_c0)
   NH3 [extracellular_0] <=> NH3 [cytosol_0]
   Genes: fig|57706.84.peg.2498

45. Xanthosine transport via proton symport (rxn05680_c0)
   H+ [extracellular_0] + Xanthosine [extracellular_0] <=> H+ [cytosol_0] + Xanthosine [cytosol_0]
   Genes: fig|57706.84.peg.4825

46. nickel transport via ABC system (rxn05174_c0), EC 3.6.3.24, 7.2.2.i
   H2O [cytosol_0] + ATP [cytosol_0] + Ni2+ [extracellular_0] => ADP [cytosol_0] + Phosphate [cytosol_0] + H+ [cytosol_0] + Ni2+ [cytosol_0]
   Genes: fig|57706.84.peg.3877

47. NMN permease (rxn10181_c0)
   Nicotinamide ribonucleotide [extracellular_0] <=> Nicotinamide ribonucleotide [cytosol_0]
   Genes: fig|57706.84.peg.1335 or fig|57706.84.peg.2827

48. Proline specific permease (rxn05564_c0)
   H+ [extracellular_0] + GABA [extracellular_0] <=> H+ [cytosol_0] + GABA [cytosol_0]
   Genes: fig|57706.84.peg.134

49. nonpolar amino acid transporting ATPase (rxn05219_c0), EC 3.6.3.22
   H2O [cytosol_0] + ATP [cytosol_0] + L-Methionine [extracellular_0] => ADP [cytosol_0] + Phosphate [cytosol_0] + L-Methionine [cytosol_0] + H+ [cytosol_0]
   Genes: (fig|57706.84.peg.4008 or fig|57706.84.peg.2562 or fig|57706.84.peg.2228) and unknown gene and (fig|57706.84.peg.2227 or fig|57706.84.peg.2560 or fig|57706.84.peg.4007)

50. cytochrome oxidase bo3 (ubiquinol-8: 2.5 protons) (rxn10113_c0)
   0.5 O2 [cytosol_0] + 2.5 H+ [cytosol_0] + Ubiquinol-8 [cytosol_0] => H2O [cytosol_0] + 2.5 H+ [extracellular_0] + Ubiquinone-8 [cytosol_0]
   Genes: fig|57706.84.peg.2478 or fig|57706.84.peg.2476 or fig|57706.84.peg.2475 or fig|57706.84.peg.2477 or ((fig|57706.84.peg.2816 or fig|57706.84.peg.3688) and (fig|57706.84.peg.2815 or fig|57706.84.peg.3689)) or (unknown gene and fig|57706.84.peg.2786 and unknown genes and fig|57706.84.peg.3103 and unknown genes

51. Transport of deoxyadenosine extracellular (rxn05317_c0)
   H+ [extracellular_0] + Deoxyadenosine [extracellular_0] <=> H+ [cytosol_0] + Deoxyadenosine [cytosol_0]
   Genes: (fig|57706.84.peg.502 or fig|57706.84.peg.128) and unknown gene

52. zinc transport via ABC system (rxn05150_c0), EC 3.A.1.15.-, 7.2.2.s
   H2O [cytosol_0] + ATP [cytosol_0] + Zn2+ [extracellular_0] => ADP [cytosol_0] + Phosphate [cytosol_0] + Zn2+ [cytosol_0] + H+ [cytosol_0]
   Genes: unknown gene and fig|57706.84.peg.4199 and unknown gene

53. FE3t4 (rxn05292_c0)
   fe3 [extracellular_0] => fe3 [cytosol_0]
   Genes: fig|57706.84.peg.3150 and fig|57706.84.peg.3149

54. Uridine permease (rxn05199_c0)
   H+ [extracellular_0] + Uridine [extracellular_0] <=> H+ [cytosol_0] + Uridine [cytosol_0]
   Genes: fig|57706.84.peg.128 or fig|57706.84.peg.502

55. Hexadecanoate transport via proton symport (rxn10162_c0)
   H+ [extracellular_0] + Palmitate [extracellular_0] <=> H+ [cytosol_0] + Palmitate [cytosol_0]
   Genes: fig|57706.84.peg.4789 or fig|57706.84.peg.3779

56. ATP phosphohydrolase polar amino acid importing (rxn05164_c0), EC 3.6.3.21
   H2O [cytosol_0] + ATP [cytosol_0] + L-Histidine [extracellular_0] => ADP [cytosol_0] + Phosphate [cytosol_0] + H+ [cytosol_0] + L-Histidine [cytosol_0]
   Genes: fig|57706.84.peg.4749 or fig|57706.84.peg.4747 or fig|57706.84.peg.4748

57. Transport of deoxycytidine extracellular (rxn05205_c0)
   H+ [extracellular_0] + Deoxycytidine [extracellular_0] <=> H+ [cytosol_0] + Deoxycytidine [cytosol_0]
   Genes: fig|57706.84.peg.128 or fig|57706.84.peg.502

58. melibiose transport in via symport (rxn05612_c0)
   H+ [extracellular_0] + Melibiose [extracellular_0] <=> H+ [cytosol_0] + Melibiose [cytosol_0]
   Genes: fig|57706.84.peg.1707

59. 2-dehydro-3-deoxy-D-gluconate transport via proton symport, reversible (rxn05681_c0)
   H+ [extracellular_0] + 2-keto-3-deoxygluconate [extracellular_0] <=> H+ [cytosol_0] + 2-keto-3-deoxygluconate [cytosol_0]
   Genes: fig|57706.84.peg.1464 or fig|57706.84.peg.1697

60. D serine transport via proton symport (rxn05649_c0), EC 2.A.3.1.-
   H+ [extracellular_0] + D-Serine [extracellular_0] <=> H+ [cytosol_0] + D-Serine [cytosol_0]
   Genes: fig|57706.84.peg.1787

61. spermidine transport via ABC system (rxn05175_c0), EC 3.6.3.31
   H2O [cytosol_0] + ATP [cytosol_0] + Spermidine [extracellular_0] => ADP [cytosol_0] + Phosphate [cytosol_0] + H+ [cytosol_0] + Spermidine [cytosol_0]
   Genes: unknown gene and fig|57706.84.peg.2939 and unknown gene and fig|57706.84.peg.2940 and fig|57706.84.peg.2941 and unknown genes

62. SERt2 (rxn05307_c0), EC 2.A.42.-.-
   L-Serine [extracellular_0] + H+ [extracellular_0] <=> L-Serine [cytosol_0] + H+ [cytosol_0]
   Genes: fig|57706.84.peg.1787 or fig|57706.84.peg.339

63. Pantothenate sodium symporter (rxn10180_c0)
   PAN [extracellular_0] + Na+ [extracellular_0] <=> PAN [cytosol_0] + Na+ [cytosol_0]
   Genes: fig|57706.84.peg.795

64. ferrichrome transport via ABC system (rxn05188_c0)
   H2O [cytosol_0] + ATP [cytosol_0] + Ferrichrome [extracellular_0] => ADP [cytosol_0] + Phosphate [cytosol_0] + H+ [cytosol_0] + Ferrichrome [cytosol_0]
   Genes: fig|57706.84.peg.2182 and fig|57706.84.peg.2184 and fig|57706.84.peg.2183 and unknown gene

65. D methionine transport via ABC system (rxn05183_c0), EC 7.4.2.j
   H2O [cytosol_0] + ATP [cytosol_0] + D-Methionine [extracellular_0] => ADP [cytosol_0] + Phosphate [cytosol_0] + H+ [cytosol_0] + D-Methionine [cytosol_0]
   Genes: unknown gene and (fig|57706.84.peg.2227 or fig|57706.84.peg.2560 or fig|57706.84.peg.4007) and (fig|57706.84.peg.4008 or fig|57706.84.peg.2228 or fig|57706.84.peg.2562)

66. Aspartate-H+ symport (rxn05217_c0)
   L-Aspartate [extracellular_0] + H+ [extracellular_0] <=> L-Aspartate [cytosol_0] + H+ [cytosol_0]
   Genes: unknown gene and (fig|57706.84.peg.4852 or fig|57706.84.peg.1711)

67. formate dehydrogenase (quinone-8: 2 protons) (rxn10114_c0), EC 1.2.2.1
   Formate [cytosol_0] + 3 H+ [cytosol_0] + Ubiquinone-8 [cytosol_0] => CO2 [cytosol_0] + 2 H+ [extracellular_0] + Ubiquinol-8 [cytosol_0]
   Genes: (fig|57706.84.peg.3666 or fig|57706.84.peg.1440 or fig|57706.84.peg.1441) and (fig|57706.84.peg.3743 or fig|57706.84.peg.3665) and fig|57706.84.peg.3742 and fig|57706.84.peg.1438 and (fig|57706.84.peg.3744 or fig|57706.84.peg.3664) and fig|57706.84.peg.1439 and (fig|57706.84.peg.4148 or fig|57706.84.peg.1656)

68. L-alanine transport in via proton symport (rxn05496_c0)
   L-Alanine [extracellular_0] + H+ [extracellular_0] <=> L-Alanine [cytosol_0] + H+ [cytosol_0]
   Genes: fig|57706.84.peg.2020

69. deoxyguanosine transport in via proton symport (rxn09688_c0)
   H+ [extracellular_0] + Deoxyguanosine [extracellular_0] <=> H+ [cytosol_0] + Deoxyguanosine [cytosol_0]
   Genes: fig|57706.84.peg.128 or fig|57706.84.peg.502

70. putrescine transport via ABC system (rxn05163_c0), EC 3.6.3.31
   H2O [cytosol_0] + ATP [cytosol_0] + Putrescine [extracellular_0] => ADP [cytosol_0] + Phosphate [cytosol_0] + H+ [cytosol_0] + Putrescine [cytosol_0]
   Genes: unknown genes and fig|57706.84.peg.2940 and fig|57706.84.peg.2939 and fig|57706.84.peg.2941 and unknown gene

71. D glucuronate transport via proton symport reversible (rxn05574_c0), EC 2.A.1.14.-
   H+ [extracellular_0] + Glucuronate [extracellular_0] <=> H+ [cytosol_0] + Glucuronate [cytosol_0]
   Genes: fig|57706.84.peg.639 or fig|57706.84.peg.3819

72. Xanthine ion-coupled transport (rxn05202_c0), EC 2.A.40.-.-
   H+ [extracellular_0] + XAN [extracellular_0] <=> H+ [cytosol_0] + XAN [cytosol_0]
   Genes: fig|57706.84.peg.1196

73. NADH dehydrogenase (ubiquinone-8 & 3.5 protons) (rxn10122_c0), EC 1.6.5.3
   NADH [cytosol_0] + 4.5 H+ [cytosol_0] + Ubiquinone-8 [cytosol_0] <=> NAD [cytosol_0] + 3.5 H+ [extracellular_0] + Ubiquinol-8 [cytosol_0]
   Genes: fig|57706.84.peg.4725 and fig|57706.84.peg.4725 and fig|57706.84.peg.4726 and fig|57706.84.peg.4724 and fig|57706.84.peg.4720 and fig|57706.84.peg.4723 and fig|57706.84.peg.4727 and fig|57706.84.peg.4718 and fig|57706.84.peg.4715 and fig|57706.84.peg.4719 and fig|57706.84.peg.4722 and fig|57706.84.peg.4716 and fig|57706.84.peg.4717 and fig|57706.84.peg.4721

74. L-asparagine transport in via proton symport (rxn05508_c0)
   H+ [extracellular_0] + L-Asparagine [extracellular_0] <=> H+ [cytosol_0] + L-Asparagine [cytosol_0]
   Genes: fig|57706.84.peg.4852 or fig|57706.84.peg.1711

75. allantoin transport in via proton symport (rxn05682_c0)
   H+ [extracellular_0] + Allantoin [extracellular_0] <=> H+ [cytosol_0] + Allantoin [cytosol_0]
   Genes: fig|57706.84.peg.2571

76. 3-phenylpropionate transport via proton symport, reversible (rxn10133_c0)
   H+ [extracellular_0] + Phenylpropanoate [extracellular_0] <=> H+ [cytosol_0] + Phenylpropanoate [cytosol_0]
   Genes: fig|57706.84.peg.4958

77. deoxyinosine transport in via proton symport (rxn09687_c0)
   H+ [extracellular_0] + Deoxyinosine [extracellular_0] <=> H+ [cytosol_0] + Deoxyinosine [cytosol_0]
   Genes: fig|57706.84.peg.502 or fig|57706.84.peg.128

78. ATP phosphohydrolase disaccharide importing (rxn05608_c0), EC 3.6.3.18
   H2O [cytosol_0] + ATP [cytosol_0] + Amylotriose [extracellular_0] => ADP [cytosol_0] + Phosphate [cytosol_0] + H+ [cytosol_0] + Amylotriose [cytosol_0]
   Genes: fig|57706.84.peg.1609 or (unknown gene and fig|57706.84.peg.1608 and unknown genes

79. D galacturonate transport via proton symport reversible (rxn05673_c0), EC 2.A.1.14.-
   H+ [extracellular_0] + D-Galacturonate [extracellular_0] <=> H+ [cytosol_0] + D-Galacturonate [cytosol_0]
   Genes: fig|57706.84.peg.639 or fig|57706.84.peg.3819

80. D alanine transport via proton symport (rxn05494_c0), EC 2.A.3.1.-
   H+ [extracellular_0] + D-Alanine [extracellular_0] <=> H+ [cytosol_0] + D-Alanine [cytosol_0]
   Genes: fig|57706.84.peg.1787 or (fig|57706.84.peg.1787 and unknown gene)

81. D-galactose transport in via proton symport (rxn05566_c0)
   H+ [extracellular_0] + Galactose [extracellular_0] <=> H+ [cytosol_0] + Galactose [cytosol_0]
   Genes: fig|57706.84.peg.482

82. cytosine transport in via proton symport (rxn05527_c0)
   H+ [extracellular_0] + Cytosine [extracellular_0] <=> H+ [cytosol_0] + Cytosine [cytosol_0]
   Genes: fig|57706.84.peg.753 and unknown gene

83. ATP phosphohydrolase polar amino acid importing (rxn05152_c0), EC 3.6.3.21
   H2O [cytosol_0] + ATP [cytosol_0] + L-Aspartate [extracellular_0] => ADP [cytosol_0] + Phosphate [cytosol_0] + L-Aspartate [cytosol_0] + H+ [cytosol_0]
   Genes: unknown genes and fig|57706.84.peg.226

84. Na+/malate symporter (rxn05207_c0)
   L-Malate [extracellular_0] + Na+ [extracellular_0] <=> L-Malate [cytosol_0] + Na+ [cytosol_0]
   Genes: fig|57706.84.peg.1478 or fig|57706.84.peg.2879

85. Maltose permease MAL31 (rxn05605_c0), EC 2.A.56.-.-
   H+ [extracellular_0] + L-Malate [extracellular_0] <=> H+ [cytosol_0] + L-Malate [cytosol_0]
   Genes: (fig|57706.84.peg.1711 or fig|57706.84.peg.4852) or (fig|57706.84.peg.1478 or fig|57706.84.peg.2879)

86. K plus importing ATPase (rxn10168_c0), EC 3.6.3.10, 3.6.3.12, 7.2.2.d
   H2O [cytosol_0] + ATP [cytosol_0] + K+ [extracellular_0] => ADP [cytosol_0] + Phosphate [cytosol_0] + H+ [cytosol_0] + K+ [cytosol_0]
   Genes: fig|57706.84.peg.2757 or fig|57706.84.peg.2758 or fig|57706.84.peg.2756

87. Maltose-ABC transport (rxn05170_c0), EC 3.6.3.18, 3.6.3.19, 3.A.1.1.-
   H2O [cytosol_0] + ATP [cytosol_0] + Maltose [extracellular_0] => ADP [cytosol_0] + Phosphate [cytosol_0] + H+ [cytosol_0] + Maltose [cytosol_0]
   Genes: fig|57706.84.peg.1609 or fig|57706.84.peg.1608

88. L-lactate reversible transport via proton symport (rxn05602_c0)
   H+ [extracellular_0] + L-Lactate [extracellular_0] <=> H+ [cytosol_0] + L-Lactate [cytosol_0]
   Genes: fig|57706.84.peg.1147

89. ATP phosphohydrolase polar amino acid importing (rxn05146_c0), EC 3.6.3.21
   H2O [cytosol_0] + ATP [cytosol_0] + L-Glutamate [extracellular_0] => ADP [cytosol_0] + Phosphate [cytosol_0] + L-Glutamate [cytosol_0] + H+ [cytosol_0]
   Genes: unknown genes and fig|57706.84.peg.226 and unknown gene

90. L-lysine reversible transport via proton symport (rxn09674_c0)
   L-Lysine [extracellular_0] + H+ [extracellular_0] <=> L-Lysine [cytosol_0] + H+ [cytosol_0]
   Genes: fig|57706.84.peg.4612

91. Inorganic phosphate transporter (rxn05312_c0), EC 2.A.20.-.-
   Phosphate [cytosol_0] + H+ [cytosol_0] => Phosphate [extracellular_0] + H+ [extracellular_0]
   Genes: fig|57706.84.peg.1034

92. L-tryptophan transport in via proton symport (rxn05663_c0), EC 2.A.3.1.-
   L-Tryptophan [extracellular_0] + H+ [extracellular_0] <=> L-Tryptophan [cytosol_0] + H+ [cytosol_0]
   Genes: (fig|57706.84.peg.698 or fig|57706.84.peg.1923) or fig|57706.84.peg.2139

93. sulfate transporting ATPase (rxn05153_c0), EC 3.6.3.25
   H2O [cytosol_0] + ATP [cytosol_0] + Sulfate [extracellular_0] => ADP [cytosol_0] + Phosphate [cytosol_0] + Sulfate [cytosol_0] + H+ [cytosol_0]
   Genes: fig|57706.84.peg.4834 or (fig|57706.84.peg.4845 and fig|57706.84.peg.4847 and fig|57706.84.peg.4846 and fig|57706.84.peg.4848)

94. sulfate transport in via proton symport (rxn05651_c0), EC 2.A.53.-.-
   Sulfate [extracellular_0] + H+ [extracellular_0] <=> Sulfate [cytosol_0] + H+ [cytosol_0]
   Genes: fig|57706.84.peg.4672

95. ATP phosphohydrolase ferric ion transporting (rxn05195_c0), EC 3.6.3.30, 7.2.2.e
   H2O [cytosol_0] + ATP [cytosol_0] + fe3 [extracellular_0] => ADP [cytosol_0] + Phosphate [cytosol_0] + H+ [cytosol_0] + fe3 [cytosol_0]
   Genes: unknown gene

96. Proton sodium antiport (rxn05209_c0)
   H+ [cytosol_0] + Na+ [extracellular_0] <=> H+ [extracellular_0] + Na+ [cytosol_0]
   Genes: fig|57706.84.peg.2036 or ((fig|57706.84.peg.102 or fig|57706.84.peg.1603) and unknown gene)

97. Nitrate reductase (Menaquinol-8) (rxn10121_c0)
   2 H+ [cytosol_0] + Nitrate [cytosol_0] + Menaquinol 8 [cytosol_0] <=> H2O [cytosol_0] + 2 H+ [extracellular_0] + Nitrite [cytosol_0] + Menaquinone 8 [cytosol_0]
   Genes: (fig|57706.84.peg.3438 or fig|57706.84.peg.887) or ((fig|57706.84.peg.3735 or fig|57706.84.peg.3444) and (fig|57706.84.peg.3734 or fig|57706.84.peg.3445) and (fig|57706.84.peg.3447 or fig|57706.84.peg.3732) and (fig|57706.84.peg.3733 or fig|57706.84.peg.3446))

98. Tetradecanoate transport via proton symport (rxn10163_c0)
   H+ [extracellular_0] + Myristic acid [extracellular_0] <=> H+ [cytosol_0] + Myristic acid [cytosol_0]
   Genes: fig|57706.84.peg.4789 or fig|57706.84.peg.3779

99. manganese transport in via proton symport (rxn05618_c0), EC 2.A.55.-.-
   Mn2+ [extracellular_0] + H+ [extracellular_0] => Mn2+ [cytosol_0] + H+ [cytosol_0]
   Genes: fig|57706.84.peg.4818

100. cobalt transport in/out via permease (no H+) (rxn10474_c0)
   Co2+ [cytosol_0] <=> Co2+ [extracellular_0]
   Genes: fig|57706.84.peg.1368

101. Guanosine ion-coupled transport (rxn05204_c0)
   H+ [extracellular_0] + Guanosine [extracellular_0] <=> H+ [cytosol_0] + Guanosine [cytosol_0]
   Genes: fig|57706.84.peg.502 or fig|57706.84.peg.128

102. Nitrate reductase (Ubiquinol-8) (rxn10120_c0), EC 1.7.99.4
   2 H+ [cytosol_0] + Nitrate [cytosol_0] + Ubiquinol-8 [cytosol_0] => H2O [cytosol_0] + 2 H+ [extracellular_0] + Nitrite [cytosol_0] + Ubiquinone-8 [cytosol_0]
   Genes: ((fig|57706.84.peg.3735 or fig|57706.84.peg.3444) and (fig|57706.84.peg.3447 or fig|57706.84.peg.3732) and (fig|57706.84.peg.3445 or fig|57706.84.peg.3734) and (fig|57706.84.peg.3733 or fig|57706.84.peg.3446)) or (fig|57706.84.peg.4666 and fig|57706.84.peg.4664 and fig|57706.84.peg.4663 and fig|57706.84.peg.4665)

103. L-methionine S-oxide transport via ABC system (rxn05613_c0)
   H2O [cytosol_0] + ATP [cytosol_0] + L-Methionine S-oxide [extracellular_0] => ADP [cytosol_0] + Phosphate [cytosol_0] + H+ [cytosol_0] + L-Methionine S-oxide [cytosol_0]
   Genes: unknown gene and (fig|57706.84.peg.4007 or fig|57706.84.peg.2227 or fig|57706.84.peg.2560) and (fig|57706.84.peg.2228 or fig|57706.84.peg.2562 or fig|57706.84.peg.4008)

104. chlorideion transport out via diffusion (rxn10473_c0)
   Cl- [cytosol_0] <=> Cl- [extracellular_0]
   Genes: fig|57706.84.peg.4814

105. Transport of a ketoglutarate extracellular (rxn05493_c0), EC 2.A.1.6.-
   2-Oxoglutarate [extracellular_0] + H+ [extracellular_0] <=> 2-Oxoglutarate [cytosol_0] + H+ [cytosol_0]
   Genes: (fig|57706.84.peg.2879 or fig|57706.84.peg.1478) or fig|57706.84.peg.5006

106. Mercury (Hg+2) ABC transporter (rxn10343_c0)
   H2O [cytosol_0] + ATP [cytosol_0] + Hg2+ [cytosol_0] => ADP [cytosol_0] + Phosphate [cytosol_0] + H+ [cytosol_0] + Hg2+ [extracellular_0]
   Genes: fig|57706.84.peg.1016 or fig|57706.84.peg.982 or fig|57706.84.peg.2537

107. ethanolamine transport in/out via proton symport (rxn05551_c0), EC 2.A.3.5.-
   H+ [extracellular_0] + Aminoethanol [extracellular_0] <=> H+ [cytosol_0] + Aminoethanol [cytosol_0]
   Genes: fig|57706.84.peg.4866

108. Fe(III)dicitrate-ABC transport (rxn05189_c0), EC 3.6.3.34, 7.2.2.r
   H2O [cytosol_0] + ATP [cytosol_0] + Fe(III)dicitrate [extracellular_0] => ADP [cytosol_0] + Phosphate [cytosol_0] + H+ [cytosol_0] + Fe(III)dicitrate [cytosol_0]
   Genes: fig|57706.84.peg.3955 and fig|57706.84.peg.3957

109. phosphate transport inout via three Na plus symporter (rxn05313_c0), EC 2.A.58.-.-
   Phosphate [extracellular_0] + 3 Na+ [extracellular_0] <=> Phosphate [cytosol_0] + 3 Na+ [cytosol_0]
   Genes: fig|57706.84.peg.1571

110. ATP phosphohydrolase polar amino acid importing (rxn05154_c0), EC 3.6.3.21, 3.A.1.3.-
   H2O [cytosol_0] + ATP [cytosol_0] + L-Arginine [extracellular_0] => ADP [cytosol_0] + Phosphate [cytosol_0] + L-Arginine [cytosol_0] + H+ [cytosol_0]
   Genes: fig|57706.84.peg.4538 or fig|57706.84.peg.4536 or fig|57706.84.peg.4539

111. cytochrome oxidase bd (menaquinol-8: 2 protons) (rxn10806_c0)
   0.5 O2 [cytosol_0] + 2 H+ [cytosol_0] + Menaquinol 8 [cytosol_0] => H2O [cytosol_0] + 2 H+ [extracellular_0] + Menaquinone 8 [cytosol_0]
   Genes: fig|57706.84.peg.2478 or (fig|57706.84.peg.3689 or fig|57706.84.peg.2815) or fig|57706.84.peg.3103 or fig|57706.84.peg.2476 or (fig|57706.84.peg.2816 or fig|57706.84.peg.3688) or fig|57706.84.peg.2786 or fig|57706.84.peg.2475 or fig|57706.84.peg.2477

112. thiosulfate transport via ABC system (rxn05176_c0), EC 3.6.3.25, 7.3.2.d
   H2O [cytosol_0] + ATP [cytosol_0] + H2S2O3 [extracellular_0] => ADP [cytosol_0] + Phosphate [cytosol_0] + H+ [cytosol_0] + H2S2O3 [cytosol_0]
   Genes: fig|57706.84.peg.4848 or fig|57706.84.peg.4845

113. maltohexaose transport via ABC system (rxn10174_c0)
   H2O [cytosol_0] + ATP [cytosol_0] + Maltohexaose [extracellular_0] => ADP [cytosol_0] + Phosphate [cytosol_0] + H+ [cytosol_0] + Maltohexaose [cytosol_0]
   Genes: fig|57706.84.peg.1609 or fig|57706.84.peg.1608

114. TYRt6 (rxn05301_c0), EC 2.A.3.1.-
   H+ [extracellular_0] + L-Tyrosine [extracellular_0] <=> H+ [cytosol_0] + L-Tyrosine [cytosol_0]
   Genes: fig|57706.84.peg.2139 or fig|57706.84.peg.4249

115. ABC type manganese permease complex (rxn05149_c0), EC 3.6.3.35, 3.A.1.15.-, 7.2.2.c
   H2O [cytosol_0] + ATP [cytosol_0] + Mn2+ [extracellular_0] => ADP [cytosol_0] + Phosphate [cytosol_0] + Mn2+ [cytosol_0] + H+ [cytosol_0]
   Genes: fig|57706.84.peg.211 and fig|57706.84.peg.214 and fig|57706.84.peg.213 and fig|57706.84.peg.212

116. O2 transport via diffusion (rxn05468_c0)
   O2 [extracellular_0] <=> O2 [cytosol_0]
   Genes: unknown gene

117. Uracil permease (rxn05197_c0), EC 2.A.40.-.-
   H+ [extracellular_0] + Uracil [extracellular_0] <=> H+ [cytosol_0] + Uracil [cytosol_0]
   Genes: fig|57706.84.peg.4903

118. ATP phosphohydrolase polar amino acid importing (rxn05155_c0), EC 3.6.3.21, 7.4.2.1
   H2O [cytosol_0] + ATP [cytosol_0] + L-Glutamine [extracellular_0] => ADP [cytosol_0] + Phosphate [cytosol_0] + L-Glutamine [cytosol_0] + H+ [cytosol_0]
   Genes: fig|57706.84.peg.2890

119. Octadecanoate transport via proton symport (rxn10161_c0)
   H+ [extracellular_0] + ocdca [extracellular_0] <=> H+ [cytosol_0] + ocdca [cytosol_0]
   Genes: fig|57706.84.peg.4789 or fig|57706.84.peg.3779

120. Potassium uptake (rxn05206_c0), EC 1.A.1.-.-
   K+ [extracellular_0] <=> K+ [cytosol_0]
   Genes: fig|57706.84.peg.2889

121. Lactose transport via proton symport (rxn10169_c0)
   H+ [extracellular_0] + LACT [extracellular_0] <=> H+ [cytosol_0] + LACT [cytosol_0]
   Genes: fig|57706.84.peg.2375

122. L-rhamnose transport via proton symport (rxn05646_c0)
   H+ [extracellular_0] + L-Rhamnose [extracellular_0] <=> H+ [cytosol_0] + L-Rhamnose [cytosol_0]
   Genes: fig|57706.84.peg.1461

123. thiamine transport via ABC system (rxn05177_c0), EC 7.6.2.p
   H2O [cytosol_0] + ATP [cytosol_0] + Thiamin [extracellular_0] => ADP [cytosol_0] + Phosphate [cytosol_0] + H+ [cytosol_0] + Thiamin [cytosol_0]
   Genes: fig|57706.84.peg.2093 and fig|57706.84.peg.2095 and fig|57706.84.peg.2094

124. PHEt6 (rxn05306_c0), EC 2.A.3.1.-
   L-Phenylalanine [extracellular_0] + H+ [extracellular_0] <=> L-Phenylalanine [cytosol_0] + H+ [cytosol_0]
   Genes: fig|57706.84.peg.2139 and fig|57706.84.peg.2631

125. Fucose 1-phosphate transport via phosphate antiport (rxn10188_c0)
   2 Phosphate [cytosol_0] + L-Fucose 1-phosphate [extracellular_0] <=> 2 Phosphate [extracellular_0] + L-Fucose 1-phosphate [cytosol_0]
   Genes: fig|57706.84.peg.1240

126. CO2 transporter via diffusion (rxn05467_c0)
   CO2 [extracellular_0] <=> CO2 [cytosol_0]
   Genes: unknown gene

127. Branched chain amino acid:H+ symporter (Isoleucine) (rxn05244_c0)
   H+ [extracellular_0] + L-Isoleucine [extracellular_0] => L-Isoleucine [cytosol_0] + H+ [cytosol_0]
   Genes: unknown gene

128. Heme transport via ABC system (rxn05148_c0)
   ATP [cytosol_0] + H2O [cytosol_0] + Heme [extracellular_0] => ADP [cytosol_0] + Heme [cytosol_0] + H+ [cytosol_0] + Phosphate [cytosol_0]
   Genes: unknown gene

129. Transport of succinate extracellular (rxn05654_c0), EC 2.A.56.-.-
   Succinate [extracellular_0] + H+ [extracellular_0] <=> Succinate [cytosol_0] + H+ [cytosol_0]
   Genes: fig|57706.84.peg.1857 or (fig|57706.84.peg.1711 or fig|57706.84.peg.4852) or fig|57706.84.peg.2696

130. Citrate transport via succinate antiport (rxn10150_c0)
   Succinate [cytosol_0] + Citrate [extracellular_0] <=> Succinate [extracellular_0] + Citrate [cytosol_0]
   Genes: fig|57706.84.peg.2686

131. Na plus Proline L symporter (rxn05221_c0)
   L-Proline [extracellular_0] + Na+ [extracellular_0] <=> L-Proline [cytosol_0] + Na+ [cytosol_0]
   Genes: fig|57706.84.peg.3146

132. EX_pro_L_e (rxn10945_c0)
   L-Proline [cytosol_0] <=> L-Proline [extracellular_0]
   Genes: fig|57706.84.peg.1698 or fig|57706.84.peg.2023

133. L-proline transport in via proton symport (rxn05638_c0)
   H+ [extracellular_0] + L-Proline [extracellular_0] <=> H+ [cytosol_0] + L-Proline [cytosol_0]
   Genes: fig|57706.84.peg.2023 or fig|57706.84.peg.1698

134. Copper transport via ABC system (rxn10481_c0)
   H2O [cytosol_0] + ATP [cytosol_0] + Cu2+ [extracellular_0] => ADP [cytosol_0] + Phosphate [cytosol_0] + Cu2+ [cytosol_0] + H+ [cytosol_0]
   Genes: fig|57706.84.peg.1016 or fig|57706.84.peg.982 or fig|57706.84.peg.2537

135. Copper transporting ATPase (rxn05528_c0), EC 3.6.3.-, 3.6.3.4, 3.A.3.-.-
   H2O [cytosol_0] + ATP [cytosol_0] + Cu2+ [cytosol_0] => ADP [cytosol_0] + Phosphate [cytosol_0] + Cu2+ [extracellular_0] + H+ [cytosol_0]
   Genes: fig|57706.84.peg.1016 or fig|57706.84.peg.982 or fig|57706.84.peg.2537

136. Mg2 plus importing ATPase (rxn10571_c0), EC 3.6.3.2, 7.2.2.m
   H2O [cytosol_0] + ATP [cytosol_0] + Mg [extracellular_0] => ADP [cytosol_0] + Phosphate [cytosol_0] + H+ [cytosol_0] + Mg [cytosol_0]
   Genes: unknown gene

137. magnesium transport in/out via permease (no H+) (rxn05616_c0), EC 1.A.35.-.-
   Mg [cytosol_0] <=> Mg [extracellular_0]
   Genes: fig|57706.84.peg.1368